L-homocysteine biosynthesis in Orrella dioscoreae

Class: Amino-acid biosynthesis. Proteins placed by automatic annotation (unreviewed entries).

Sub-pathway: L-homocysteine from S-adenosyl-L-homocysteine
Step 1 of 1: adenosylhomocysteinase (EC 3.13.2.1). Genes: ahcY (ODI_R4278, A0A1C3K5X5)
  S-adenosyl-L-homocysteine + H2O = L-homocysteine + adenosine [RHEA:21708]
